KBase model GCF_000185985.2: Reactions with no subsystem
Organism: Candidatus Blochmanniella vafra str. BVAF
182 reactions and 123 genes.

1. [Acyl-carrier-protein] acetyltransferase
   CoA + Myristoyl-ACP ⇌ Myristoyl-CoA + ACP  (cytosol)
   Genes: BVAF_RS02030

2. myristoyl-glycerol-3-phosphate O-acyltransferase, EC 2.3.1.15
   Glycerol-3-phosphate + Myristoyl-CoA → CoA + 1-tetradecanoyl-sn-glycerol 3-phosphate  (cytosol)
   Genes: BVAF_RS02040 and BVAF_RS00290

3. myristoyl-1-acylglycerol-3-phosphate O-acyltransferase, EC 2.3.1.51
   H+ + Myristoyl-CoA + 1-tetradecanoyl-sn-glycerol 3-phosphate → CoA + 1,2-ditetradecanoyl-sn-glycerol 3-phosphate  (cytosol)
   Genes: BVAF_RS00320

4. stearyl-ACP:[acyl-carrier-protein] transferase, EC 2.3.1.3
   CoA + H+ + Octodecanoyl-ACP ⇌ strcoa + ACP  (cytosol)
   Genes: BVAF_RS02030

5. stearoyl-1-acylglycerol-3-phosphate O-acyltransferase, EC 2.3.1.51
   H+ + strcoa + 1-octadecanoyl-sn-glycerol 3-phosphate → CoA + 1,2-dioctadecanoyl-sn-glycerol 3-phosphate  (cytosol)
   Genes: BVAF_RS00320

6. 13-methyl-tetra-decanoyl-ACP:[acyl-carrier-protein] transferase, EC 2.3.1.0
   CoA + 2 H+ + 13-methyl-tetra-decanoyl-ACP ⇌ fa3coa + ACP  (cytosol)
   Genes: BVAF_RS02030

7. isopentadecanoyl-glycerol-3-phosphate O-acyltransferase, EC 2.3.1.15
   Glycerol-3-phosphate + fa3coa → CoA + 1-isopentadecanoyl-sn-glycerol 3-phosphate  (cytosol)
   Genes: BVAF_RS02040 and BVAF_RS00290

8. isopentadecanoyl-1-acylglycerol-3-phosphate O-acyltransferase, EC 2.3.1.51
   fa3coa + 1-isopentadecanoyl-sn-glycerol 3-phosphate → CoA + H+ + 1,2-diisopentadecanoyl-sn-glycerol 3-phosphate  (cytosol)
   Genes: BVAF_RS00320

9. isopentadecanoyl-phosphatidate cytidylyltransferase, EC 2.7.7.41
   CTP + 1,2-diisopentadecanoyl-sn-glycerol 3-phosphate ⇌ PPi + H+ + CDP-1,2-diisopentadecanoylglycerol  (cytosol)
   Genes: BVAF_RS01380

10. isopentadecanoyl-CDPdiacylglycerol:sn-glycerol-3-phosphate 3-phosphatidyltransferase, EC 2.7.8.5
   Glycerol-3-phosphate + CDP-1,2-diisopentadecanoylglycerol ⇌ CMP + Diisopentadecanoylphosphatidylglycerophosphate  (cytosol)
   Genes: BVAF_RS02065

11. isopentadecanoyl-Phosphatidylglycerophosphate phosphohydrolase, EC 3.1.3.27
   H2O + Diisopentadecanoylphosphatidylglycerophosphate → Phosphate + H+ + Diisopentadecanoylphosphatidylglycerol  (cytosol)
   Genes: BVAF_RS01165

12. isopentadecanoyl-cardiolipin synthase
   2 Diisopentadecanoylphosphatidylglycerol ⇌ Glycerol + Isopentadecanoylcardiolipin (B. subtilis)  (cytosol)
   Genes: BVAF_RS02155

13. stearoyl-cardiolipin synthase
   2 Phosphatidylglycerol dioctadecanoyl ⇌ Glycerol + Stearoylcardiolipin (B. subtilis)  (cytosol)
   Genes: BVAF_RS02155

14. isoheptadecanoyl-cardiolipin synthase
   2 Diisoheptadecanoylphosphatidylglycerol ⇌ Glycerol + Isoheptadecanoylcardiolipin (B. subtilis)  (cytosol)
   Genes: BVAF_RS02155

15. anteisoheptadecanoyl-cardiolipin synthase
   2 Dianteisoheptadecanoylphosphatidylglycerol ⇌ Glycerol + Anteisoheptadecanoylcardiolipin (B. subtilis)  (cytosol)
   Genes: BVAF_RS02155

16. myristoyl-cardiolipin synthase
   2 Phosphatidylglycerol ditetradecanoyl ⇌ Glycerol + Myristoylcardiolipin (B. subtilis)  (cytosol)
   Genes: BVAF_RS02155

17. isohexadecanoyl-cardiolipin synthase
   2 Diisohexadecanoylphosphatidylglycerol ⇌ Glycerol + Isohexadecanoylcardiolipin (B. subtilis)  (cytosol)
   Genes: BVAF_RS02155

18. palmitoyl-cardiolipin synthase
   2 Phosphatidylglycerol dihexadecanoyl ⇌ Glycerol + Palmitoylcardiolipin (B. subtilis)  (cytosol)
   Genes: BVAF_RS02155

19. isotetradecanoyl-cardiolipin synthase
   2 Diisotetradecanoylphosphatidylglycerol ⇌ Glycerol + Isotetradecanoylcardiolipin (B. subtilis)  (cytosol)
   Genes: BVAF_RS02155

20. anteisopentadecanoyl-cardiolipin synthase
   2 Dianteisopentadecanoylphosphatidylglycerol ⇌ Glycerol + Anteisopentadecanoylcardiolipin (B. subtilis)  (cytosol)
   Genes: BVAF_RS02155

21. GramNegativeBiomass auto biomass
   35.5403 H2O + 40.1102 ATP + 0.00309647 NAD + 0.00309647 NADP + 0.00309647 CoA + 0.00309647 FAD + 0.00309647 Pyridoxal phosphate + 0.00309647 S-Adenosyl-L-methionine + 0.219088 L-Glutamate + 0.00309647 Heme + 0.00309647 Mn2+ + 0.50987 Glycine + 0.00309647 Zn2+ + 0.427934 L-Alanine + 0.135407 GTP + 0.285438 L-Lysine + 0.200831 L-Aspartate + 0.00309647 GSH + 0.00309647 Sulfate + 0.246697 L-Arginine + 0.0841036 CTP + 0.219088 L-Glutamine + 0.179456 L-Serine + 0.00309647 TPP + 0.00309647 Cu2+ + 0.127801 L-Methionine + 0.0908319 UTP + 0.00309647 Ca2+ + 0.0472019 L-Tryptophan + 0.154519 L-Phenylalanine + 0.120677 L-Tyrosine + 0.0761465 L-Cysteine + 0.00309647 Tetrahydrofolate + 0.00309647 Cl- + 0.375389 L-Leucine + 0.0232354 dATP + 0.00309647 Putrescine + 0.0792636 L-Histidine + 0.184355 L-Proline + 0.200831 L-Asparagine + 0.00309647 Co2+ + 0.352233 L-Valine + 0.211073 L-Threonine + 0.00309647 Calomide + 0.00309647 10-Formyltetrahydrofolate + 0.00309647 K+ + 0.00309647 Riboflavin + 0.00881342 dGTP + 0.00309647 Mg + 0.00309647 Spermidine + 0.241799 L-Isoleucine + 0.00309647 5-Methyltetrahydrofolate + 0.00881342 dCTP + 0.0232354 TTP + 0.00309647 Siroheme + 0.0250106 Bactoprenyl diphosphate + 0.00309647 Fe2+ + 0.00309647 fe3 + 0.00309647 ACP + 0.00309647 2-Demethylmenaquinone 8 + 0.0250106 core oligosaccharide lipid A + 0.00309647 Menaquinone 8 + 0.010648 phosphatidylethanolamine dioctadecanoyl + 0.010648 Phosphatidylglycerol dioctadecanoyl + 0.00309647 Ubiquinone-8 + 0.0250106 Peptidoglycan polymer (n subunits) + 0.010648 Diisoheptadecanoylphosphatidylethanolamine + 0.010648 Dianteisoheptadecanoylphosphatidylethanolamine + 0.010648 Diisoheptadecanoylphosphatidylglycerol + 0.010648 Dianteisoheptadecanoylphosphatidylglycerol + 0.010648 Stearoylcardiolipin (B. subtilis) + 0.010648 Isoheptadecanoylcardiolipin (B. subtilis) + 0.010648 Anteisoheptadecanoylcardiolipin (B. subtilis) + Protein biosynthesis + DNA replication + RNA transcription → 40 ADP + 39.9969 Phosphate + 0.484616 PPi + 40 H+ + 0.00309647 Dimethylbenzimidazole + 0.00309647 Cobinamide + Biomass + 0.00309647 apo-ACP + 0.0250106 Peptidoglycan polymer (n-1 subunits)  (cytosol)

22. Peptidoglycan subunit synthesis
   Undecaprenyl-diphospho-N-acetylmuramoyl--N-acetylglucosamine-L-ala-D-glu-meso-2-6-diaminopimeloyl-D-ala-D-ala + Peptidoglycan polymer (n-1 subunits) ⇌ Bactoprenyl diphosphate + Peptidoglycan polymer (n subunits)  (cytosol)
   Genes: BVAF_RS00760

23. isopentadecanoyl-CDPdiacylglycerol-serine O-phosphatidyltransferase, EC 2.7.8.8
   L-Serine + CDP-1,2-diisopentadecanoylglycerol → CMP + 2 H+ + Diisopentadecanoylphosphatidylserine  (cytosol)
   Genes: BVAF_RS02740

24. 2-methylbutanoyl-CoA:[acyl-carrier-protein] transferase, EC 2.3.1.0
   2-Methylbutyryl-CoA + ACP ⇌ CoA + H+ + 2-methylbutyryl-ACP  (cytosol)
   Genes: BVAF_RS02030

25. 4-methyl-3-oxo-hexanoyl-ACP:malonyl-[acyl-carrier-protein] C-acyltransferase (decarboxylating), EC 2.3.1.0
   Malonyl-acyl-carrierprotein- + 2-methylbutyryl-ACP → CO2 + ACP + 4-methyl-3-oxo-hexanoyl-ACP  (cytosol)
   Genes: BVAF_RS02035

26. 2-methylpropionyl-CoA:[acyl-carrier-protein] transferase, EC 2.3.1.0
   Isobutyryl-CoA + ACP ⇌ CoA + H+ + isobutyryl-ACP  (cytosol)
   Genes: BVAF_RS02030

27. 2-methylpropionyl-ACP:malonyl-[acyl-carrier-protein] C-acyltransferase (decarboxylating), EC 2.3.1.0
   Malonyl-acyl-carrierprotein- + isobutyryl-ACP → CO2 + ACP + 4-methyl-3-oxo-pentanoyl-ACP  (cytosol)
   Genes: BVAF_RS02035

28. 14-methyl-hexa-decanoyl-ACP:[acyl-carrier-protein] transferase, EC 2.3.1.0
   CoA + 2 H+ + 14-methyl-hexa-decanoyl-ACP ⇌ fa12coa + ACP  (cytosol)
   Genes: BVAF_RS02030

29. anteisoheptadecanoyl-1-acylglycerol-3-phosphate O-acyltransferase, EC 2.3.1.51
   fa12coa + 1-anteisoheptadecanoyl-sn-glycerol 3-phosphate → CoA + H+ + 1,2-dianteisoheptadecanoyl-sn-glycerol 3-phosphate  (cytosol)
   Genes: BVAF_RS00320

30. anteisoheptadecanoyl-phosphatidate cytidylyltransferase, EC 2.7.7.41
   CTP + 1,2-dianteisoheptadecanoyl-sn-glycerol 3-phosphate ⇌ PPi + H+ + CDP-1,2-dianteisoheptadecanoylglycerol  (cytosol)
   Genes: BVAF_RS01380

31. anteisoheptadecanoyl-CDPdiacylglycerol-serine O-phosphatidyltransferase, EC 2.7.8.8
   L-Serine + CDP-1,2-dianteisoheptadecanoylglycerol → CMP + 2 H+ + Dianteisoheptadecanoylphosphatidylserine  (cytosol)
   Genes: BVAF_RS02740

32. anteisoheptadecanoyl-phosphatidylserine decarboxylase, EC 4.1.1.65
   2 H+ + Dianteisoheptadecanoylphosphatidylserine → CO2 + Dianteisoheptadecanoylphosphatidylethanolamine  (cytosol)

33. anteisoheptadecanoyl-CDPdiacylglycerol:sn-glycerol-3-phosphate 3-phosphatidyltransferase, EC 2.7.8.5
   Glycerol-3-phosphate + CDP-1,2-dianteisoheptadecanoylglycerol ⇌ CMP + Dianteisoheptadecanoylphosphatidylglycerophosphate  (cytosol)
   Genes: BVAF_RS02065

34. anteisoheptadecanoyl-Phosphatidylglycerophosphate phosphohydrolase, EC 3.1.3.27
   H2O + Dianteisoheptadecanoylphosphatidylglycerophosphate → Phosphate + H+ + Dianteisoheptadecanoylphosphatidylglycerol  (cytosol)
   Genes: BVAF_RS01165

35. anteisoheptadecanoyl-glycerol-3-phosphate O-acyltransferase, EC 2.3.1.15
   Glycerol-3-phosphate + fa12coa → CoA + 1-anteisoheptadecanoyl-sn-glycerol 3-phosphate  (cytosol)
   Genes: BVAF_RS02040 and BVAF_RS00290

36. 12-methyl-tetra-decanoyl-ACP:[acyl-carrier-protein] transferase, EC 2.3.1.0
   CoA + 2 H+ + 12-methyl-tetra-decanoyl-ACP ⇌ fa4coa + ACP  (cytosol)
   Genes: BVAF_RS02030

37. anteisopentadecanoyl-glycerol-3-phosphate O-acyltransferase, EC 2.3.1.15
   Glycerol-3-phosphate + fa4coa → CoA + 1-anteisopentadecanoyl-sn-glycerol 3-phosphate  (cytosol)
   Genes: BVAF_RS02040 and BVAF_RS00290

38. anteisopentadecanoyl-1-acylglycerol-3-phosphate O-acyltransferase, EC 2.3.1.51
   fa4coa + 1-anteisopentadecanoyl-sn-glycerol 3-phosphate → CoA + H+ + 1,2-dianteisopentadecanoyl-sn-glycerol 3-phosphate  (cytosol)
   Genes: BVAF_RS00320

39. anteisopentadecanoyl-phosphatidate cytidylyltransferase, EC 2.7.7.41
   CTP + 1,2-dianteisopentadecanoyl-sn-glycerol 3-phosphate ⇌ PPi + H+ + CDP-1,2-dianteisopentadecanoylglycerol  (cytosol)
   Genes: BVAF_RS01380

40. anteisopentadecanoyl-CDPdiacylglycerol-serine O-phosphatidyltransferase, EC 2.7.8.8
   L-Serine + CDP-1,2-dianteisopentadecanoylglycerol → CMP + 2 H+ + Dianteisopentadecanoylphosphatidylserine  (cytosol)
   Genes: BVAF_RS02740

41. anteisopentadecanoyl-CDPdiacylglycerol:sn-glycerol-3-phosphate 3-phosphatidyltransferase, EC 2.7.8.5
   Glycerol-3-phosphate + CDP-1,2-dianteisopentadecanoylglycerol ⇌ CMP + Dianteisopentadecanoylphosphatidylglycerophosphate  (cytosol)
   Genes: BVAF_RS02065

42. anteisopentadecanoyl-Phosphatidylglycerophosphate phosphohydrolase, EC 3.1.3.27
   H2O + Dianteisopentadecanoylphosphatidylglycerophosphate → Phosphate + H+ + Dianteisopentadecanoylphosphatidylglycerol  (cytosol)
   Genes: BVAF_RS01165

43. 12-methyl-tridecanoyl-ACP:[acyl-carrier-protein] transferase, EC 2.3.1.0
   CoA + 2 H+ + 12-methyl-tridecanoyl-ACP ⇌ fa1coa + ACP  (cytosol)
   Genes: BVAF_RS02030

44. isotetradecanoyl-1-acylglycerol-3-phosphate O-acyltransferase, EC 2.3.1.51
   fa1coa + 1-isotetradecanoyl-sn-glycerol 3-phosphate → CoA + H+ + 1,2-diisotetradecanoyl-sn-glycerol 3-phosphate  (cytosol)
   Genes: BVAF_RS00320

45. isotetradecanoyl-phosphatidate cytidylyltransferase, EC 2.7.7.41
   CTP + 1,2-diisotetradecanoyl-sn-glycerol 3-phosphate ⇌ PPi + H+ + CDP-1,2-diisotetradecanoylglycerol  (cytosol)
   Genes: BVAF_RS01380

46. isotetradecanoyl-CDPdiacylglycerol-serine O-phosphatidyltransferase, EC 2.7.8.8
   L-Serine + CDP-1,2-diisotetradecanoylglycerol → CMP + 2 H+ + Diisotetradecanoylphosphatidylserine  (cytosol)
   Genes: BVAF_RS02740

47. isotetradecanoyl-CDPdiacylglycerol:sn-glycerol-3-phosphate 3-phosphatidyltransferase, EC 2.7.8.5
   Glycerol-3-phosphate + CDP-1,2-diisotetradecanoylglycerol ⇌ CMP + Diisotetradecanoylphosphatidylglycerophosphate  (cytosol)
   Genes: BVAF_RS02065

48. isotetradecanoyl-Phosphatidylglycerophosphate phosphohydrolase, EC 3.1.3.27
   H2O + Diisotetradecanoylphosphatidylglycerophosphate → Phosphate + H+ + Diisotetradecanoylphosphatidylglycerol  (cytosol)
   Genes: BVAF_RS01165

49. isotetradecanoyl-glycerol-3-phosphate O-acyltransferase, EC 2.3.1.15
   Glycerol-3-phosphate + fa1coa → CoA + 1-isotetradecanoyl-sn-glycerol 3-phosphate  (cytosol)
   Genes: BVAF_RS02040 and BVAF_RS00290

50. 15-methyl-hexa-decanoyl-ACP:[acyl-carrier-protein] transferase, EC 2.3.1.0
   CoA + 2 H+ + 15-methyl-hexa-decanoyl-ACP ⇌ fa11coa + ACP  (cytosol)
   Genes: BVAF_RS02030

51. isoheptadecanoyl-glycerol-3-phosphate O-acyltransferase, EC 2.3.1.15
   Glycerol-3-phosphate + fa11coa → CoA + 1-isoheptadecanoyl-sn-glycerol 3-phosphate  (cytosol)
   Genes: BVAF_RS02040 and BVAF_RS00290

52. isoheptadecanoyl-1-acylglycerol-3-phosphate O-acyltransferase, EC 2.3.1.51
   fa11coa + 1-isoheptadecanoyl-sn-glycerol 3-phosphate → CoA + H+ + 1,2-diisoheptadecanoyl-sn-glycerol 3-phosphate  (cytosol)
   Genes: BVAF_RS00320

53. isoheptadecanoyl-phosphatidate cytidylyltransferase, EC 2.7.7.41
   CTP + 1,2-diisoheptadecanoyl-sn-glycerol 3-phosphate ⇌ PPi + H+ + CDP-1,2-diisoheptadecanoylglycerol  (cytosol)
   Genes: BVAF_RS01380

54. isoheptadecanoyl-CDPdiacylglycerol-serine O-phosphatidyltransferase, EC 2.7.8.8
   L-Serine + CDP-1,2-diisoheptadecanoylglycerol → CMP + 2 H+ + Diisoheptadecanoylphosphatidylserine  (cytosol)
   Genes: BVAF_RS02740

55. isoheptadecanoyl-phosphatidylserine decarboxylase, EC 4.1.1.65
   2 H+ + Diisoheptadecanoylphosphatidylserine → CO2 + Diisoheptadecanoylphosphatidylethanolamine  (cytosol)

56. isoheptadecanoyl-CDPdiacylglycerol:sn-glycerol-3-phosphate 3-phosphatidyltransferase, EC 2.7.8.5
   Glycerol-3-phosphate + CDP-1,2-diisoheptadecanoylglycerol ⇌ CMP + Diisoheptadecanoylphosphatidylglycerophosphate  (cytosol)
   Genes: BVAF_RS02065

57. isoheptadecanoyl-Phosphatidylglycerophosphate phosphohydrolase, EC 3.1.3.27
   H2O + Diisoheptadecanoylphosphatidylglycerophosphate → Phosphate + H+ + Diisoheptadecanoylphosphatidylglycerol  (cytosol)
   Genes: BVAF_RS01165

58. 14-methyl-pentadecanoyl-ACP:[acyl-carrier-protein] transferase, EC 2.3.1.0
   CoA + 2 H+ + 14-methyl-pentadecanoyl-ACP ⇌ fa6coa + ACP  (cytosol)
   Genes: BVAF_RS02030

59. isohexadecanoyl-1-acylglycerol-3-phosphate O-acyltransferase, EC 2.3.1.51
   fa6coa + 1-isohexadecanoyl-sn-glycerol 3-phosphate → CoA + H+ + 1,2-diisohexadecanoyl-sn-glycerol 3-phosphate  (cytosol)
   Genes: BVAF_RS00320

60. isohexadecanoyl-phosphatidate cytidylyltransferase, EC 2.7.7.41
   CTP + 1,2-diisohexadecanoyl-sn-glycerol 3-phosphate ⇌ PPi + H+ + CDP-1,2-diisohexadecanoylglycerol  (cytosol)
   Genes: BVAF_RS01380

61. isohexadecanoyl-CDPdiacylglycerol-serine O-phosphatidyltransferase, EC 2.7.8.8
   L-Serine + CDP-1,2-diisohexadecanoylglycerol → CMP + 2 H+ + Diisohexadecanoylphosphatidylserine  (cytosol)
   Genes: BVAF_RS02740

62. isohexadecanoyl-CDPdiacylglycerol:sn-glycerol-3-phosphate 3-phosphatidyltransferase, EC 2.7.8.5
   Glycerol-3-phosphate + CDP-1,2-diisohexadecanoylglycerol ⇌ CMP + Diisohexadecanoylphosphatidylglycerophosphate  (cytosol)
   Genes: BVAF_RS02065

63. isohexadecanoyl-Phosphatidylglycerophosphate phosphohydrolase, EC 3.1.3.27
   H2O + Diisohexadecanoylphosphatidylglycerophosphate → Phosphate + H+ + Diisohexadecanoylphosphatidylglycerol  (cytosol)
   Genes: BVAF_RS01165

64. isohexadecanoyl-glycerol-3-phosphate O-acyltransferase, EC 2.3.1.15
   Glycerol-3-phosphate + fa6coa → CoA + 1-isohexadecanoyl-sn-glycerol 3-phosphate  (cytosol)
   Genes: BVAF_RS02040 and BVAF_RS00290

65. 3-methylbutanoyl-CoA:[acyl-carrier-protein] transferase, EC 2.3.1.0
   Isovaleryl-CoA + ACP ⇌ CoA + H+ + isovaleryl-ACP  (cytosol)
   Genes: BVAF_RS02030

66. 3-methylbutanoyl-ACP:malonyl-[acyl-carrier-protein] C-acyltransferase (decarboxylating), EC 2.3.1.0
   Malonyl-acyl-carrierprotein- + isovaleryl-ACP → CO2 + ACP + 5-methyl-3-oxo-hexanoyl-ACP  (cytosol)
   Genes: BVAF_RS02035

67. 5-methyl-3-oxo-hexanoyl-ACP:NADP+ oxidoreductase, EC 1.1.1.0
   NADPH + H+ + 5-methyl-3-oxo-hexanoyl-ACP ⇌ NADP + 5-methyl-3-hydroxy-hexanoyl-ACP  (cytosol)
   Genes: BVAF_RS02025

68. 5-methyl-3-hydroxy-hexanoyl-ACP hydro-lyase, EC 4.2.1.0
   5-methyl-3-hydroxy-hexanoyl-ACP → H2O + 5-methyl-trans-hex-2-enoyl-ACP  (cytosol)

69. 5-methyl-trans-hex-2-enoyl-ACP:NAD+ oxidoreductase (A-specific), EC 1.3.1.0
   NADH + H+ + 5-methyl-trans-hex-2-enoyl-ACP → NAD + 5-methyl-hexanoyl-ACP  (cytosol)
   Genes: BVAF_RS02110

70. 5-methyl-hexanoyl-ACP:malonyl-[acyl-carrier-protein] C-acyltransferase (decarboxylating), EC 2.3.1.0
   Malonyl-acyl-carrierprotein- + 5-methyl-hexanoyl-ACP → CO2 + ACP + 7-methyl-3-oxo-octanoyl-ACP  (cytosol)
   Genes: BVAF_RS02035

71. 7-methyl-3-oxo-octanoyl-ACP:NADP+ oxidoreductase, EC 1.1.1.0
   NADPH + H+ + 7-methyl-3-oxo-octanoyl-ACP ⇌ NADP + 7-methyl-3-hydroxy-octanoyl-ACP  (cytosol)
   Genes: BVAF_RS02025

72. 7-methyl-3-hydroxy-octanoyl-ACP hydro-lyase, EC 4.2.1.0
   7-methyl-3-hydroxy-octanoyl-ACP → H2O + 7-methyl-trans-oct-2-enoyl-ACP  (cytosol)

73. 7-methyl-trans-oct-2-enoyl-ACP:NAD+ oxidoreductase (A-specific), EC 1.3.1.0
   NADH + H+ + 7-methyl-trans-oct-2-enoyl-ACP → NAD + 7-methyl-octanoyl-ACP  (cytosol)
   Genes: BVAF_RS02110

74. 7-methyl-octanoyl-ACP:malonyl-[acyl-carrier-protein] C-acyltransferase (decarboxylating), EC 2.3.1.0
   Malonyl-acyl-carrierprotein- + 7-methyl-octanoyl-ACP → CO2 + ACP + 9-methyl-3-oxo-decanoyl-ACP  (cytosol)
   Genes: BVAF_RS02035

75. 9-methyl-3-oxo-decanoyl-ACP:NADP+ oxidoreductase, EC 1.1.1.0
   NADPH + H+ + 9-methyl-3-oxo-decanoyl-ACP ⇌ NADP + 9-methyl-3-hydroxy-decanoyl-ACP  (cytosol)
   Genes: BVAF_RS02025

76. 9-methyl-3-hydroxy-decanoyl-ACP hydro-lyase, EC 4.2.1.0
   9-methyl-3-hydroxy-decanoyl-ACP → H2O + 9-methyl-trans-dec-2-enoyl-ACP  (cytosol)

77. 9-methyl-trans-dec-2-enoyl-ACP:NAD+ oxidoreductase (A-specific), EC 1.3.1.0
   NADH + H+ + 9-methyl-trans-dec-2-enoyl-ACP → NAD + 9-methyl-decanoyl-ACP  (cytosol)
   Genes: BVAF_RS02110

78. 9-methyl-decanoyl-ACP:malonyl-[acyl-carrier-protein] C-acyltransferase (decarboxylating), EC 2.3.1.0
   Malonyl-acyl-carrierprotein- + 9-methyl-decanoyl-ACP → CO2 + ACP + 11-methyl-3-oxo-dodecanoyl-ACP  (cytosol)
   Genes: BVAF_RS02035

79. 11-methyl-3-oxo-dodecanoyl-ACP:NADP+ oxidoreductase, EC 1.1.1.0
   NADPH + H+ + 11-methyl-3-oxo-dodecanoyl-ACP ⇌ NADP + 11-methyl-3-hydroxy-dodecanoyl-ACP  (cytosol)
   Genes: BVAF_RS02025

80. 11-methyl-3-hydroxy-dodecanoyl-ACP hydro-lyase, EC 4.2.1.0
   11-methyl-3-hydroxy-dodecanoyl-ACP → H2O + 11-methyl-trans-dodec-2-enoyl-ACP  (cytosol)

81. 11-methyl-trans-dodec-2-enoyl-ACP:NAD+ oxidoreductase (A-specific), EC 1.3.1.0
   NADH + H+ + 11-methyl-trans-dodec-2-enoyl-ACP → NAD + 11-methyl-dodecanoyl-ACP  (cytosol)
   Genes: BVAF_RS02110

82. 11-methyl-dodecanoyl-ACP:malonyl-[acyl-carrier-protein] C-acyltransferase (decarboxylating), EC 2.3.1.0
   Malonyl-acyl-carrierprotein- + 11-methyl-dodecanoyl-ACP → CO2 + ACP + 13-methyl-3-oxo-tetra-decanoyl-ACP  (cytosol)
   Genes: BVAF_RS02035

83. 13-methyl-3-oxo-tetra-decanoyl-ACP:NADP+ oxidoreductase, EC 1.1.1.0
   NADPH + H+ + 13-methyl-3-oxo-tetra-decanoyl-ACP ⇌ NADP + 13-methyl-3-hydroxy-tetra-decanoyl-ACP  (cytosol)
   Genes: BVAF_RS02025

84. 13-methyl-3-hydroxy-tetra-decanoyl-ACP hydro-lyase, EC 4.2.1.0
   13-methyl-3-hydroxy-tetra-decanoyl-ACP → H2O + 13-methyl-trans-tetra-dec-2-enoyl-ACP  (cytosol)

85. 13-methyl-trans-tetra-dec-2-enoyl-ACP:NAD+ oxidoreductase (A-specific), EC 1.3.1.0
   NADH + H+ + 13-methyl-trans-tetra-dec-2-enoyl-ACP → NAD + 13-methyl-tetra-decanoyl-ACP  (cytosol)
   Genes: BVAF_RS02110

86. 13-methyl-tetra-decanoyl-ACP:malonyl-[acyl-carrier-protein] C-acyltransferase (decarboxylating), EC 2.3.1.0
   Malonyl-acyl-carrierprotein- + 13-methyl-tetra-decanoyl-ACP → CO2 + ACP + 15-methyl-3-oxo-hexa-decanoyl-ACP  (cytosol)
   Genes: BVAF_RS02035

87. 15-methyl-3-oxo-hexa-decanoyl-ACP:NADP+ oxidoreductase, EC 1.1.1.0
   NADPH + H+ + 15-methyl-3-oxo-hexa-decanoyl-ACP ⇌ NADP + 15-methyl-3-hydroxy-hexa-decanoyl-ACP  (cytosol)
   Genes: BVAF_RS02025

88. 15-methyl-3-hydroxy-hexa-decanoyl-ACP hydro-lyase, EC 4.2.1.0
   15-methyl-3-hydroxy-hexa-decanoyl-ACP → H2O + 15-methyl-trans-hexa-dec-2-enoyl-ACP  (cytosol)

89. 15-methyl-trans-hexa-dec-2-enoyl-ACP:NAD+ oxidoreductase (A-specific), EC 1.3.1.0
   NADH + H+ + 15-methyl-trans-hexa-dec-2-enoyl-ACP → NAD + 15-methyl-hexa-decanoyl-ACP  (cytosol)
   Genes: BVAF_RS02110

90. 4-methyl-3-oxo-pentanoyl-ACP:NADP+ oxidoreductase, EC 1.1.1.0
   NADPH + H+ + 4-methyl-3-oxo-pentanoyl-ACP ⇌ NADP + 4-methyl-3-hydroxy-pentanoyl-ACP  (cytosol)
   Genes: BVAF_RS02025

91. 4-methyl-3-oxo-hexanoyl-ACP:NADP+ oxidoreductase, EC 1.1.1.0
   NADPH + H+ + 4-methyl-3-oxo-hexanoyl-ACP ⇌ NADP + 4-methyl-3-hydroxy-hexanoyl-ACP  (cytosol)
   Genes: BVAF_RS02025

92. 4-methyl-3-hydroxy-hexanoyl-ACP hydro-lyase, EC 4.2.1.0
   4-methyl-3-hydroxy-hexanoyl-ACP → H2O + 4-methyl-trans-hex-2-enoyl-ACP  (cytosol)

93. 4-methyl-trans-hex-2-enoyl-ACP:NAD+ oxidoreductase (A-specific), EC 1.3.1.0
   NADH + H+ + 4-methyl-trans-hex-2-enoyl-ACP → NAD + 4-methyl-hexanoyl-ACP  (cytosol)
   Genes: BVAF_RS02110

94. 4-methyl-hexanoyl-ACP:malonyl-[acyl-carrier-protein] C-acyltransferase (decarboxylating), EC 2.3.1.0
   Malonyl-acyl-carrierprotein- + 4-methyl-hexanoyl-ACP → CO2 + ACP + 6-methyl-3-oxo-octanoyl-ACP  (cytosol)
   Genes: BVAF_RS02035

95. 6-methyl-3-oxo-octanoyl-ACP:NADP+ oxidoreductase, EC 1.1.1.0
   NADPH + H+ + 6-methyl-3-oxo-octanoyl-ACP ⇌ NADP + 6-methyl-3-hydroxy-octanoyl-ACP  (cytosol)
   Genes: BVAF_RS02025

96. 6-methyl-3-hydroxy-octanoyl-ACP hydro-lyase, EC 4.2.1.0
   6-methyl-3-hydroxy-octanoyl-ACP → H2O + 6-methyl-trans-oct-2-enoyl-ACP  (cytosol)

97. 6-methyl-trans-oct-2-enoyl-ACP:NAD+ oxidoreductase (A-specific), EC 1.3.1.0
   NADH + H+ + 6-methyl-trans-oct-2-enoyl-ACP → NAD + 6-methyl-octanoyl-ACP  (cytosol)
   Genes: BVAF_RS02110

98. 6-methyl-octanoyl-ACP:malonyl-[acyl-carrier-protein] C-acyltransferase (decarboxylating), EC 2.3.1.0
   Malonyl-acyl-carrierprotein- + 6-methyl-octanoyl-ACP → CO2 + ACP + 8-methyl-3-oxo-decanoyl-ACP  (cytosol)
   Genes: BVAF_RS02035

99. 8-methyl-3-oxo-decanoyl-ACP:NADP+ oxidoreductase, EC 1.1.1.0
   NADPH + H+ + 8-methyl-3-oxo-decanoyl-ACP ⇌ NADP + 8-methyl-3-hydroxy-decanoyl-ACP  (cytosol)
   Genes: BVAF_RS02025

100. 8-methyl-3-hydroxy-decanoyl-ACP hydro-lyase, EC 4.2.1.0
   8-methyl-3-hydroxy-decanoyl-ACP → H2O + 8-methyl-trans-dec-2-enoyl-ACP  (cytosol)

101. 8-methyl-trans-dec-2-enoyl-ACP:NAD+ oxidoreductase (A-specific), EC 1.3.1.0
   NADH + H+ + 8-methyl-trans-dec-2-enoyl-ACP → NAD + 8-methyl-decanoyl-ACP  (cytosol)
   Genes: BVAF_RS02110

102. 8-methyl-decanoyl-ACP:malonyl-[acyl-carrier-protein] C-acyltransferase (decarboxylating), EC 2.3.1.0
   Malonyl-acyl-carrierprotein- + 8-methyl-decanoyl-ACP → CO2 + ACP + 10-methyl-3-oxo-dodecanoyl-ACP  (cytosol)
   Genes: BVAF_RS02035

103. 10-methyl-3-oxo-dodecanoyl-ACP:NADP+ oxidoreductase, EC 1.1.1.0
   NADPH + H+ + 10-methyl-3-oxo-dodecanoyl-ACP ⇌ NADP + 10-methyl-3-hydroxy-dodecanoyl-ACP  (cytosol)
   Genes: BVAF_RS02025

104. 10-methyl-3-hydroxy-dodecanoyl-ACP hydro-lyase, EC 4.2.1.0
   10-methyl-3-hydroxy-dodecanoyl-ACP → H2O + 10-methyl-trans-dodec-2-enoyl-ACP  (cytosol)

105. 10-methyl-trans-dodec-2-enoyl-ACP:NAD+ oxidoreductase (A-specific), EC 1.3.1.0
   NADH + H+ + 10-methyl-trans-dodec-2-enoyl-ACP → NAD + 10-methyl-dodecanoyl-ACP  (cytosol)
   Genes: BVAF_RS02110

106. 10-methyl-dodecanoyl-ACP:malonyl-[acyl-carrier-protein] C-acyltransferase (decarboxylating), EC 2.3.1.0
   Malonyl-acyl-carrierprotein- + 10-methyl-dodecanoyl-ACP → CO2 + ACP + 12-methyl-3-oxo-tetra-decanoyl-ACP  (cytosol)
   Genes: BVAF_RS02035

107. 12-methyl-3-oxo-tetra-decanoyl-ACP:NADP+ oxidoreductase, EC 1.1.1.0
   NADPH + H+ + 12-methyl-3-oxo-tetra-decanoyl-ACP ⇌ NADP + 12-methyl-3-hydroxy-tetra-decanoyl-ACP  (cytosol)
   Genes: BVAF_RS02025

108. 12-methyl-3-hydroxy-tetra-decanoyl-ACP hydro-lyase, EC 4.2.1.0
   12-methyl-3-hydroxy-tetra-decanoyl-ACP → H2O + 12-methyl-trans-tetra-dec-2-enoyl-ACP  (cytosol)

109. 12-methyl-trans-tetra-dec-2-enoyl-ACP:NAD+ oxidoreductase (A-specific), EC 1.3.1.0
   NADH + H+ + 12-methyl-trans-tetra-dec-2-enoyl-ACP → NAD + 12-methyl-tetra-decanoyl-ACP  (cytosol)
   Genes: BVAF_RS02110

110. 12-methyl-tetra-decanoyl-ACP:malonyl-[acyl-carrier-protein] C-acyltransferase (decarboxylating), EC 2.3.1.0
   Malonyl-acyl-carrierprotein- + 12-methyl-tetra-decanoyl-ACP → CO2 + ACP + 14-methyl-3-oxo-hexa-decanoyl-ACP  (cytosol)
   Genes: BVAF_RS02035

111. 14-methyl-3-oxo-hexa-decanoyl-ACP:NADP+ oxidoreductase, EC 1.1.1.0
   NADPH + H+ + 14-methyl-3-oxo-hexa-decanoyl-ACP ⇌ NADP + 14-methyl-3-hydroxy-hexa-decanoyl-ACP  (cytosol)
   Genes: BVAF_RS02025

112. 14-methyl-3-hydroxy-hexa-decanoyl-ACP hydro-lyase, EC 4.2.1.0
   14-methyl-3-hydroxy-hexa-decanoyl-ACP → H2O + 14-methyl-trans-hexa-dec-2-enoyl-ACP  (cytosol)

113. 14-methyl-trans-hexa-dec-2-enoyl-ACP:NAD+ oxidoreductase (A-specific), EC 1.3.1.0
   NADH + H+ + 14-methyl-trans-hexa-dec-2-enoyl-ACP → NAD + 14-methyl-hexa-decanoyl-ACP  (cytosol)
   Genes: BVAF_RS02110

114. DNA replication
   → DNA replication  (cytosol)
   Genes: BVAF_RS02370 and BVAF_RS00070 and BVAF_RS01425 and BVAF_RS02005 and BVAF_RS00130 and BVAF_RS03155 and BVAF_RS03185 and BVAF_RS02515 and BVAF_RS00075 and BVAF_RS01555

115. rxn12008, EC 2.5.1.-
   Isopentenyldiphosphate + all-trans-Heptaprenyl diphosphate → PPi + H+ + Farnesylfarnesylgeraniol  (cytosol)
   Genes: BVAF_RS00450
   KEGG R05611

116. aminopeptidase, EC 3.4.13.18
   H2O + gly-asp-L ⇌ Glycine + L-Aspartate  (cytosol)
   Genes: BVAF_RS01345 or BVAF_RS00165

117. Gly-Phe aminopeptidase, EC 3.4.11.2
   H2O + Gly-Phe ⇌ Glycine + L-Phenylalanine  (cytosol)
   Genes: BVAF_RS01345 or BVAF_RS00165

118. aminopeptidase, EC 3.4.13.18
   H2O + L-alanylglycine ⇌ Glycine + L-Alanine  (cytosol)
   Genes: BVAF_RS01345 or BVAF_RS00165

119. Gly-Try aminopeptidase, EC 3.4.11.2
   H2O + Gly-Tyr ⇌ Glycine + L-Tyrosine  (cytosol)
   Genes: BVAF_RS01345 or BVAF_RS00165

120. aminopeptidase, EC 3.4.13.18
   H2O + Gly-Gln ⇌ Glycine + L-Glutamine  (cytosol)
   Genes: BVAF_RS01345 or BVAF_RS00165

121. Gly-Cys aminopeptidase, EC 3.4.11.2
   H2O + Gly-Cys ⇌ Glycine + L-Cysteine  (cytosol)
   Genes: BVAF_RS01345 or BVAF_RS00165

122. methionyl aminopeptidase
   H2O + gly-glu-L ⇌ L-Glutamate + Glycine  (cytosol)
   Genes: BVAF_RS01345 or BVAF_RS00165

123. 10-Formyltetrahydrofolate:L-glutamate ligase (ADP-forming), EC 6.3.2.12, 6.3.2.17
   ATP + L-Glutamate + 10-Formyltetrahydrofolate → ADP + Phosphate + H+ + 10-Formyl-THF-L-glutamate  (cytosol)
   Genes: BVAF_RS02460
   KEGG R01654

124. methionyl aminopeptidase
   H2O + ala-L-glu-L ⇌ L-Glutamate + L-Alanine  (cytosol)
   Genes: BVAF_RS01345 or BVAF_RS00165

125. 4-Hydroxy-L-glutamate:2-oxoglutarate aminotransferase, EC 2.6.1.23
   2-Oxoglutarate + 4-Hydroxy-L-glutamate ⇌ L-Glutamate + 4-Hydroxy-2-oxoglutarate  (cytosol)
   Genes: BVAF_RS02100
   KEGG R03266

126. methionyl aminopeptidase
   H2O + ala-L-Thr-L ⇌ L-Alanine + L-Threonine  (cytosol)
   Genes: BVAF_RS01345 or BVAF_RS00165

127. aminopeptidase, EC 3.4.13.18
   H2O + Ala-Gln ⇌ L-Alanine + L-Glutamine  (cytosol)
   Genes: BVAF_RS01345 or BVAF_RS00165

128. aminopeptidase, EC 3.4.13.18
   H2O + ala-L-asp-L ⇌ L-Alanine + L-Aspartate  (cytosol)
   Genes: BVAF_RS01345 or BVAF_RS00165

129. aminopeptidase, EC 3.4.13.18
   H2O + Ala-His ⇌ L-Alanine + L-Histidine  (cytosol)
   Genes: BVAF_RS01345 or BVAF_RS00165

130. methionyl aminopeptidase
   H2O + H+ + met-L-ala-L ⇌ L-Alanine + L-Methionine  (cytosol)
   Genes: BVAF_RS01345 or BVAF_RS00165

131. rxn00281, EC 2.3.1.-
   Acetyl-CoA + L-Alanine → CoA + 2-Amino-4-oxopentanoate  (cytosol)

132. aminopeptidase, EC 3.4.13.18
   H2O + Gly-Met ⇌ Glycine + L-Methionine  (cytosol)
   Genes: BVAF_RS01345 or BVAF_RS00165

133. Gly-Leu aminopeptidase, EC 3.4.11.2
   H2O + Gly-Leu ⇌ Glycine + L-Leucine  (cytosol)
   Genes: BVAF_RS01345 or BVAF_RS00165

134. methionyl aminopeptidase
   H2O + gly-asn-L ⇌ Glycine + L-Asparagine  (cytosol)
   Genes: BVAF_RS01345 or BVAF_RS00165

135. Methyltransferase, EC 2.1.1.-
   S-Adenosyl-homocysteine + H+ + 5-Methyltetrahydropteroyltri-L-glutamate ⇌ S-Adenosyl-L-methionine + Tetrahydropteroyltri-L-glutamate  (cytosol)
   Genes: BVAF_RS03100

136. Spermidine synthase
   S-Adenosyl-L-methionine + Putrescine → CO2 + 5-Methylthioadenosine + Spermidine  (cytosol)

137. S-Adenosyl-L-methionine hydrolase, EC 3.3.1.2
   H+ + 5-Methylthioadenosine + L-Homoserine → H2O + S-Adenosyl-L-methionine  (cytosol)
   KEGG R00175

138. NAD kinase (dTTP), EC 2.7.1.23
   NAD + TTP ⇌ NADP + H+ + dTDP  (cytosol)
   Genes: BVAF_RS02715

139. methionyl aminopeptidase
   H2O + gly-pro-L → Glycine + L-Proline  (cytosol)
   Genes: BVAF_RS01345 or BVAF_RS00165

140. 14-methyl-trans-pentadec-2-enoyl-ACP:NAD+ oxidoreductase (A-specific), EC 1.3.1.0
   NADH + H+ + 14-methyl-trans-pentadec-2-enoyl-ACP → NAD + 14-methyl-pentadecanoyl-ACP  (cytosol)
   Genes: BVAF_RS02110

141. Acetyl-CoA:carbon-dioxide ligase (ADP-forming), EC 6.4.1.2
   Acetyl-CoA + Carboxybiotin-carboxyl-carrier protein → Malonyl-CoA + Holo-[carboxylase]  (cytosol)
   Genes: BVAF_RS01430 and BVAF_RS02465
   KEGG R04386

142. 10-methyl-trans-undec-2-enoyl-ACP:NAD+ oxidoreductase (A-specific), EC 1.3.1.0
   NADH + H+ + 10-methyl-trans-undec-2-enoyl-ACP → NAD + 10-methyl-undecanoyl-ACP  (cytosol)
   Genes: BVAF_RS02110

143. 10-methyl-undecanoyl-ACP:malonyl-[acyl-carrier-protein] C-acyltransferase (decarboxylating), EC 2.3.1.0
   Malonyl-acyl-carrierprotein- + 10-methyl-undecanoyl-ACP → CO2 + ACP + 12-methyl-3-oxo-tridecanoyl-ACP  (cytosol)
   Genes: BVAF_RS02035

144. 12-methyl-3-oxo-tridecanoyl-ACP:NADP+ oxidoreductase, EC 1.1.1.0
   NADPH + H+ + 12-methyl-3-oxo-tridecanoyl-ACP ⇌ NADP + 12-methyl-3-hydroxy-tridecanoyl-ACP  (cytosol)
   Genes: BVAF_RS02025

145. 6-methyl-trans-hept-2-enoyl-ACP:NAD+ oxidoreductase (A-specific), EC 1.3.1.0
   NADH + H+ + 6-methyl-trans-hept-2-enoyl-ACP → NAD + 6-methyl-heptanoyl-ACP  (cytosol)
   Genes: BVAF_RS02110

146. 6-methyl-heptanoyl-ACP:malonyl-[acyl-carrier-protein] C-acyltransferase (decarboxylating), EC 2.3.1.0
   Malonyl-acyl-carrierprotein- + 6-methyl-heptanoyl-ACP → CO2 + ACP + 8-methyl-3-oxo-nonanoyl-ACP  (cytosol)
   Genes: BVAF_RS02035

147. 8-methyl-3-oxo-nonanoyl-ACP:NADP+ oxidoreductase, EC 1.1.1.0
   NADPH + H+ + 8-methyl-3-oxo-nonanoyl-ACP ⇌ NADP + 8-methyl-3-hydroxy-nonanoyl-ACP  (cytosol)
   Genes: BVAF_RS02025

148. guanylate kinase (GMP:dATP)
   H+ + dATP + GMP ⇌ GDP + dADP  (cytosol)
   Genes: BVAF_RS03065

149. RNA transcription
   → RNA transcription  (cytosol)
   Genes: BVAF_RS00065 and BVAF_RS02765 and BVAF_RS00270 and BVAF_RS00505 and BVAF_RS02690 and BVAF_RS00300 and BVAF_RS00865 and BVAF_RS02770 and BVAF_RS01065

150. aminopeptidase, EC 3.4.13.18
   H2O + Ala-Leu → L-Alanine + L-Leucine  (cytosol)
   Genes: BVAF_RS01345 or BVAF_RS00165

151. 2-octaprenyl-6-methoxyphenol hydroxylase
   O2 + 2-Octaprenyl-6-methoxyphenol → H2O + 2-Octaprenyl-6-methoxy-1,4-benzoquinone  (cytosol)
   Genes: BVAF_RS01285

152. Protein biosynthesis
   → Protein biosynthesis  (cytosol)
   Genes: BVAF_RS00975 and BVAF_RS00855 and BVAF_RS01050 and BVAF_RS01025 and BVAF_RS00580 and BVAF_RS03175 and BVAF_RS01855 and BVAF_RS00280 and BVAF_RS00970 and BVAF_RS01770 and BVAF_RS02095 and BVAF_RS01435 and BVAF_RS01350 and BVAF_RS02250 and BVAF_RS03045 and BVAF_RS02045 and BVAF_RS00965 and BVAF_RS01020 and BVAF_RS00095 and BVAF_RS01010 and BVAF_RS00460 and BVAF_RS01055 and BVAF_RS01030 and BVAF_RS01000 and BVAF_RS00945 and BVAF_RS02785 and BVAF_RS01765 and BVAF_RS00835 and BVAF_RS00525 and BVAF_RS01040 and BVAF_RS01060 and BVAF_RS01565 and BVAF_RS01015 and BVAF_RS00090 and BVAF_RS02775 and BVAF_RS00415 and BVAF_RS00455 and BVAF_RS00955 and BVAF_RS01755 and BVAF_RS00940 and BVAF_RS00240 and BVAF_RS01075 and BVAF_RS00245 and BVAF_RS02985 and BVAF_RS00155 and BVAF_RS00570 and BVAF_RS01070 and BVAF_RS00950 and BVAF_RS00980 and BVAF_RS01035 and BVAF_RS01925 and BVAF_RS00420 and BVAF_RS01305 and BVAF_RS02780 and BVAF_RS02640 and BVAF_RS02255 and BVAF_RS02830 and BVAF_RS02820 and BVAF_RS02500 and BVAF_RS00995 and BVAF_RS03180 and BVAF_RS02345 and BVAF_RS01775 and BVAF_RS01520 and BVAF_RS00870 and BVAF_RS01780 and BVAF_RS00990 and BVAF_RS00960 and BVAF_RS00425 and BVAF_RS02815 and BVAF_RS01005 and BVAF_RS03040

153. Adenosine 3',5'-bisphosphate 3'-phosphohydrolase, EC 3.1.3.7
   H2O + Adenosine 3-5-bisphosphate → Phosphate + AMP  (cytosol)
   Genes: BVAF_RS00430
   KEGG R00188

154. 2-Acetolactate methylmutase, EC 5.4.99.3
   ALCTT ⇌ 2-Oxo-3-hydroxyisovalerate  (cytosol)
   Genes: BVAF_RS02925
   KEGG R03052

155. 3-Oxooctodecanoyl-ACP:malonyl-[acyl-carrier-protein] C-acyltransferase (decarboxylating), EC 2.3.1.0
   hexadecanoyl-acp + Malonyl-acyl-carrierprotein- → CO2 + ACP + 3-Oxooctodecanoyl-ACP  (cytosol)
   Genes: BVAF_RS02035

156. 3-Hydroxyoctodecanoyl-ACP:NADP+ oxidoreductase, EC 1.1.1.0
   NADPH + H+ + 3-Oxooctodecanoyl-ACP ⇌ NADP + 3-Hydroxyoctodecanoyl-ACP  (cytosol)
   Genes: BVAF_RS02025

157. rxn04132
   H2O + 5-Hydroxyisourate → CO2 + H+ + (R)-Allantoin  (cytosol)
   KEGG R06063

158. 4-methyl-trans-pent-2-enoyl-ACP:NAD+ oxidoreductase (A-specific), EC 1.3.1.0
   NADH + H+ + 4-methyl-trans-pent-2-enoyl-ACP → NAD + 4-methyl-pentanoyl-ACP  (cytosol)
   Genes: BVAF_RS02110

159. 4-methyl-pentanoyl-ACP:malonyl-[acyl-carrier-protein] C-acyltransferase (decarboxylating), EC 2.3.1.0
   Malonyl-acyl-carrierprotein- + 4-methyl-pentanoyl-ACP → CO2 + ACP + 6-methyl-3-oxo-heptanoyl-ACP  (cytosol)
   Genes: BVAF_RS02035

160. 6-methyl-3-oxo-heptanoyl-ACP:NADP+ oxidoreductase, EC 1.1.1.0
   NADPH + H+ + 6-methyl-3-oxo-heptanoyl-ACP ⇌ NADP + 6-methyl-3-hydroxy-heptanoyl-ACP  (cytosol)
   Genes: BVAF_RS02025

161. 12-methyl-trans-tridec-2-enoyl-ACP:NAD+ oxidoreductase (A-specific), EC 1.3.1.0
   NADH + H+ + 12-methyl-trans-tridec-2-enoyl-ACP → NAD + 12-methyl-tridecanoyl-ACP  (cytosol)
   Genes: BVAF_RS02110

162. 12-methyl-tridecanoyl-ACP:malonyl-[acyl-carrier-protein] C-acyltransferase (decarboxylating), EC 2.3.1.0
   Malonyl-acyl-carrierprotein- + 12-methyl-tridecanoyl-ACP → CO2 + ACP + 14-methyl-3-oxo-pentadecanoyl-ACP  (cytosol)
   Genes: BVAF_RS02035

163. 14-methyl-3-oxo-pentadecanoyl-ACP:NADP+ oxidoreductase, EC 1.1.1.0
   NADPH + H+ + 14-methyl-3-oxo-pentadecanoyl-ACP ⇌ NADP + 14-methyl-3-hydroxy-pentadecanoyl-ACP  (cytosol)
   Genes: BVAF_RS02025

164. glycerol-3-phosphate: acyl-coa acyltransferase (16:0), EC 2.3.1.15
   H+ + Glycerol-3-phosphate + Palmitoyl-CoA → CoA + 1-hexadecanoyl-sn-glycerol 3-phosphate  (cytosol)
   Genes: BVAF_RS02040 and BVAF_RS00290

165. palmitoyl-1-acylglycerol-3-phosphate O-acyltransferase, EC 2.3.1.51
   Palmitoyl-CoA + 1-hexadecanoyl-sn-glycerol 3-phosphate → CoA + 1,2-dihexadecanoyl-sn-glycerol 3-phosphate  (cytosol)
   Genes: BVAF_RS00320

166. D-glucose-6-phosphate aldose-ketose-isomerase, EC 5.3.1.9
   D-glucose-6-phosphate ⇌ D-fructose-6-phosphate  (cytosol)
   Genes: BVAF_RS03115
   KEGG R00771

167. Dihydrolipoamide:NAD+ oxidoreductase, EC 1.8.1.4
   NAD + Dihydrolipoamide ⇌ NADH + H+ + Lipoamide  (cytosol)
   Genes: BVAF_RS00745
   KEGG R01698

168. 8-methyl-trans-non-2-enoyl-ACP:NAD+ oxidoreductase (A-specific), EC 1.3.1.0
   NADH + H+ + 8-methyl-trans-non-2-enoyl-ACP → NAD + 8-methyl-nonanoyl-ACP  (cytosol)
   Genes: BVAF_RS02110

169. 8-methyl-nonanoyl-ACP:malonyl-[acyl-carrier-protein] C-acyltransferase (decarboxylating), EC 2.3.1.0
   Malonyl-acyl-carrierprotein- + 8-methyl-nonanoyl-ACP → CO2 + ACP + 10-methyl-3-oxo-undecanoyl-ACP  (cytosol)
   Genes: BVAF_RS02035

170. 10-methyl-3-oxo-undecanoyl-ACP:NADP+ oxidoreductase, EC 1.1.1.0
   NADPH + H+ + 10-methyl-3-oxo-undecanoyl-ACP ⇌ NADP + 10-methyl-3-hydroxy-undecanoyl-ACP  (cytosol)
   Genes: BVAF_RS02025

171. rxn04133
   H2O + 5-Hydroxyisourate → CO2 + H+ + Allantoin  (cytosol)
   KEGG R06064

172. Cystathionine L-homocysteine-lyase (deaminating), EC 4.4.1.8
   H2O + Cystathionine ⇌ NH3 + Pyruvate + Homocysteine  (cytosol)
   Genes: BVAF_RS00325
   KEGG R01285

173. 2-Acetolactate pyruvate-lyase (carboxylating), EC 2.2.1.6
   TPP + ALCTT ⇌ Pyruvate + 2-Hydroxyethyl-ThPP  (cytosol)
   Genes: BVAF_RS02950 and BVAF_RS02945
   KEGG R03050

174. (S)-2-Aceto-2-hydroxybutanoate pyruvate-lyase (carboxylating), EC 2.2.1.6
   2-Oxobutyrate + 2-Hydroxyethyl-ThPP ⇌ TPP + 2-Aceto-2-hydroxybutanoate  (cytosol)
   Genes: BVAF_RS02950 and BVAF_RS02945
   KEGG R04673

175. trans-Octodec-2-enoyl-ACP:NAD+ oxidoreductase (A-specific), EC 1.3.1.0
   NADH + H+ + trans-Octodec-2-enoyl-ACP → NAD + Octodecanoyl-ACP  (cytosol)
   Genes: BVAF_RS02110

176. menaquinone biosynthesis protein-related, EC 2.5.1.64, 4.1.1.71, 4.1.3.-
   2-Oxoglutarate + H+ + Isochorismate → CO2 + Pyruvate + SHCHC  (cytosol)

177. 4-amino-5-hydroxymethyl-2-methylpyrimidine synthetase
   H2O + AIR → 0.5 O2 + Phosphate + H+ + Glycolaldehyde + Toxopyrimidine  (cytosol)

178. coproporphyrinogen oxidase
   2 O2 + 2 H+ + CoproporphyrinogenIII → 2 CO2 + 2 H2O2 + ProtoporphyrinogenIX  (cytosol)

179. phosphoribosylaminoimidazole carboxylase (ATP-dependent)
   H2O + ATP + CO2 + AIR → ADP + Phosphate + 2 H+ + 5'-Phosphoribosyl-4-carboxy-5-aminoimidazole  (cytosol)

180. Allantoin amidohydrolase, EC 3.5.2.5
   Allantoate → H2O + Allantoin  (cytosol)
   KEGG R02424

181. hydrogen peroxide reductase (thioredoxin), EC 1.11.1.-
   H2O2 + trdrd → 2 H2O + trdox  (cytosol)
   Genes: BVAF_RS02920

182. acetyl-phosphate ammonia:thioredoxin disulfide oxidoreductase(glycine-forming), EC 1.21.4.2
   H2O + NH3 + Acetylphosphate + trdox → Phosphate + Glycine + H+ + trdrd  (cytosol)
   KEGG R07226